S-adenosyl-L-methionine biosynthesis in Meridianimarinicoccus roseus

Class: Amino-acid biosynthesis. Proteins placed by automatic annotation (unreviewed entries).

Sub-pathway: S-adenosyl-L-methionine from L-methionine
Step 1 of 1: methionine adenosyltransferase (EC 2.5.1.6). Genes: metK (DKT77_16525, A0A2V2LH67)
  L-methionine + ATP + H2O = S-adenosyl-L-methionine + phosphate + diphosphate [RHEA:21080]
